Cell wall polysaccharide biosynthesis in Mycobacterium europaeum

Class: Cell wall biogenesis. Proteins placed by automatic annotation (unreviewed entries).

Other members. Genes: BN000_01167 (A0A0U1D2K8)
